External stimuli response > damage > Pep-elicitor peptide receptor kinase (PEPR)
Coffea canephora, MapMan bin assignment (PLAZA 5.0)

Identifier: 26.8.2
Parent bin: External stimuli response > damage

Genes assigned to this bin (1):
- Cc04_g00430
